Protein biosynthesis > translation elongation
Ananas comosus, MapMan bin assignment (PLAZA 5.0)

Identifier: 17.5
Parent bin: Protein biosynthesis
Child terms with annotated genes: Protein biosynthesis > translation elongation > eEF1 aminoacyl-tRNA binding factor activity (10); Protein biosynthesis > translation elongation > eEF2 mRNA-translocation factor activity (9); Protein biosynthesis > translation elongation > eEF5 poly-P/G elongation factor activity (9)

Protein biosynthesis > translation elongation > eEF1 aminoacyl-tRNA binding factor activity (10):
- Aco011030
- LOC109713529 (elongation factor 1-delta-like)
- LOC109725697 (elongation factor 1-alpha-like)
- LOC109713167 (elongation factor 1-gamma 2-like)
- Aco029849
- Aco001538
- Aco008997
- Aco006321
- Aco028781
- LOC109711518 (elongation factor 1-alpha)

Protein biosynthesis > translation elongation > eEF2 mRNA-translocation factor activity (9):
LOC109712633, LOC109717273, Aco006939, LOC109719922, LOC109723045, LOC109722064, Aco008747, LOC109716456, Aco002716

Protein biosynthesis > translation elongation > eEF5 poly-P/G elongation factor activity (9):
Aco008519 Aco004200 Aco025777 Aco004878 Aco003843 Aco016936 LOC109727727 Aco005307 Aco023417
